Organism: Trochodendron aralioides
Source: MapMan bin assignment (PLAZA 5.0)

Genes assigned to this bin (1):
- TAR624G0645

MapMan bin: Photosynthesis > photophosphorylation > photosystem II > PS-II complex > oxygen-evolving center (OEC) extrinsic components > component OEC16/PsbQ
Identifier: 1.1.1.2.2.3
Parent bin: Photosynthesis > photophosphorylation > photosystem II > PS-II complex > oxygen-evolving center (OEC) extrinsic components
